XMP biosynthesis via de novo pathway in Sideroxydans lithotrophicus ES-1

Class: Purine metabolism. Proteins placed by automatic annotation (unreviewed entries).

Sub-pathway: XMP from IMP
Step 1 of 1: IMP dehydrogenase (EC 1.1.1.205). Genes: guaB (Slit_1465, D5CRW6)
  IMP + NAD(+) + H2O = XMP + NADH + H(+) [RHEA:11708]
